One subsystem of EMBL GEMs Gordonia aichiensis NBRC 108223, a genome-scale metabolic model of Gordonia aichiensis NBRC 108223: 5 reactions and 7 genes.
The model file names no subsystems; reactions are grouped by the subsystem or pathway that their identifiers have in BiGG, VMH, KEGG or MetaCyc, so a group may be only a fragment of its pathway.

reaction | equation | compartment | EC | gene rule | PMID
Glycerol-3-phosphate dehydrogenase (FAD) | FAD + Glycerol 3-phosphate => Dihydroxyacetone phosphate + FADH2 | cytosol | 1.1.99.5 | WP_005178833.1 | -
Isobutyryl-CoA mutase | Butanoyl-CoA <=> Isobutyryl-CoA | cytosol | 5.4.99.13 | - | -
3-oxoacid CoA-transferase (Succinyl-CoA: acetoacetate) | Acetoacetate + Succinyl-CoA => Acetoacetyl-CoA + Succinate | cytosol | 2.8.3.5 | WP_005174425.1 and WP_005174427.1 | -
Fumarate reductase / succinate dehydrogenase (irreversible) (periplasmic, membrane potential dissipating) | Menaquinone 8 [cytosol] + Succinate [cytosol] + 2 H+ [periplasm] => Fumarate [cytosol] + 2 H+ [cytosol] + Menaquinol 8 [cytosol] | several | - | WP_005170199.1 and WP_005170203.1 and WP_040517662.1 | -
Pyruvate,phosphate dikinase. | ATP + Phosphate + Pyruvate => AMP + H+ + Phosphoenolpyruvate + Diphosphate | cytosol | 2.7.9.1 | WP_005175771.1 | -

Subsystem: Central Metabolism